Protoheme biosynthesis in Palleronia caenipelagi

Class: Porphyrin-containing compound metabolism. Proteins placed by automatic annotation (unreviewed entries).

Sub-pathway: protoheme from protoporphyrin-IX
Step 1 of 1: protoporphyrin ferrochelatase (EC 4.98.1.1); coproporphyrin ferrochelatase (EC 4.99.1.9). Genes: hemH (FEV53_06255, A0A547Q6U4)
  heme b + 2 H(+) = protoporphyrin IX + Fe(2+) [RHEA:22584]
  Fe-coproporphyrin III + 2 H(+) = coproporphyrin III + Fe(2+) [RHEA:49572]
